Pathway: Mismatch repair - Dactylosporangium sp. AC04546
KEGG pathway dact03430
Organism: Dactylosporangium sp. AC04546 (Prokaryotes > Bacteria > Actinomycetota > Dactylosporangium)
Genes are placed on KEGG's reference pathway by orthology. The organism may not use every step.
Only part of this genome's gene assignments is listed here.
Class: Genetic Information Processing > Replication and repair

Genes
ligA (KZZ52_07050): DNA ligase (NAD+) [K01972; EC 6.5.1.2]
ligA (KZZ52_21030): DNA ligase (NAD+) [K01972; EC 6.5.1.2]
dnaE (KZZ52_12135): DNA polymerase III subunit alpha [K02337; EC 2.7.7.7]
holA (KZZ52_54010): DNA polymerase III subunit delta [K02340; EC 2.7.7.7]
KZZ52_57845: DNA polymerase III subunit gamma and tau [K02343; EC 2.7.7.7]
xseA (KZZ52_05055): exodeoxyribonuclease VII large subunit [K03601; EC 3.1.11.6]
KZZ52_05345: UvrD-helicase domain-containing protein [K03657; EC 5.6.2.4]
